MapMan bin: Protein homeostasis > ubiquitin-proteasome system > ubiquitin-fold protein deconjugation > ubiquitin deconjugation > UBP deubiquitinase activities
Species: Trochodendron aralioides
Database: MapMan bin assignment (PLAZA 5.0)
Identifier: 19.2.3.1.1
Parent bin: Protein homeostasis > ubiquitin-proteasome system > ubiquitin-fold protein deconjugation > ubiquitin deconjugation
Child terms with annotated genes: Protein homeostasis > ubiquitin-proteasome system > ubiquitin-fold protein deconjugation > ubiquitin deconjugation > UBP deubiquitinase activities > deubiquitinase (UBP1-2) (4); Protein homeostasis > ubiquitin-proteasome system > ubiquitin-fold protein deconjugation > ubiquitin deconjugation > UBP deubiquitinase activities > deubiquitinase (UBP26) (1); Protein homeostasis > ubiquitin-proteasome system > ubiquitin-fold protein deconjugation > ubiquitin deconjugation > UBP deubiquitinase activities > deubiquitinase (UBP27) (1); Protein homeostasis > ubiquitin-proteasome system > ubiquitin-fold protein deconjugation > ubiquitin deconjugation > UBP deubiquitinase activities > deubiquitinase (UBP3-4) (3); Protein homeostasis > ubiquitin-proteasome system > ubiquitin-fold protein deconjugation > ubiquitin deconjugation > UBP deubiquitinase activities > deubiquitinase (UBP5/8-11) (7); Protein homeostasis > ubiquitin-proteasome system > ubiquitin-fold protein deconjugation > ubiquitin deconjugation > UBP deubiquitinase activities > deubiquitinase (UBP6-7) (1); Protein homeostasis > ubiquitin-proteasome system > ubiquitin-fold protein deconjugation > ubiquitin deconjugation > UBP deubiquitinase activities > deubiquitinase (UBP12-13) (5); Protein homeostasis > ubiquitin-proteasome system > ubiquitin-fold protein deconjugation > ubiquitin deconjugation > UBP deubiquitinase activities > deubiquitinase (UBP15-21) (6); Protein homeostasis > ubiquitin-proteasome system > ubiquitin-fold protein deconjugation > ubiquitin deconjugation > UBP deubiquitinase activities > deubiquitinase (UBP22) (3); Protein homeostasis > ubiquitin-proteasome system > ubiquitin-fold protein deconjugation > ubiquitin deconjugation > UBP deubiquitinase activities > deubiquitinase (UBP23) (3); Protein homeostasis > ubiquitin-proteasome system > ubiquitin-fold protein deconjugation > ubiquitin deconjugation > UBP deubiquitinase activities > deubiquitinase (UBP24) (2)

Protein homeostasis > ubiquitin-proteasome system > ubiquitin-fold protein deconjugation > ubiquitin deconjugation > UBP deubiquitinase activities > deubiquitinase (UBP1-2) (4):
- TAR362G1186
- TAR365G1117
- TAR633G1099
- TAR636G0234

Protein homeostasis > ubiquitin-proteasome system > ubiquitin-fold protein deconjugation > ubiquitin deconjugation > UBP deubiquitinase activities > deubiquitinase (UBP26) (1):
- TAR624G0199

Protein homeostasis > ubiquitin-proteasome system > ubiquitin-fold protein deconjugation > ubiquitin deconjugation > UBP deubiquitinase activities > deubiquitinase (UBP27) (1):
TAR625G0476

Protein homeostasis > ubiquitin-proteasome system > ubiquitin-fold protein deconjugation > ubiquitin deconjugation > UBP deubiquitinase activities > deubiquitinase (UBP3-4) (3):
TAR376G0991, TAR381G1209, TAR625G1185

Protein homeostasis > ubiquitin-proteasome system > ubiquitin-fold protein deconjugation > ubiquitin deconjugation > UBP deubiquitinase activities > deubiquitinase (UBP5/8-11) (7):
TAR624G1242, TAR636G1107, TAR636G1835, TAR629G2137, TAR626G0838, TAR633G1177, TAR636G1693

Protein homeostasis > ubiquitin-proteasome system > ubiquitin-fold protein deconjugation > ubiquitin deconjugation > UBP deubiquitinase activities > deubiquitinase (UBP6-7) (1):
TAR626G0060

Protein homeostasis > ubiquitin-proteasome system > ubiquitin-fold protein deconjugation > ubiquitin deconjugation > UBP deubiquitinase activities > deubiquitinase (UBP12-13) (5):
- TAR369G0807
- TAR623G0727
- TAR633G0382
- TAR636G0839
- TAR636G3554

Protein homeostasis > ubiquitin-proteasome system > ubiquitin-fold protein deconjugation > ubiquitin deconjugation > UBP deubiquitinase activities > deubiquitinase (UBP15-21) (6):
- TAR383G0762
- TAR376G0948
- TAR628G1265
- TAR625G1132
- TAR626G1189
- TAR381G0148

Protein homeostasis > ubiquitin-proteasome system > ubiquitin-fold protein deconjugation > ubiquitin deconjugation > UBP deubiquitinase activities > deubiquitinase (UBP22) (3):
- TAR383G0569
- TAR625G1378
- TAR626G1591

Protein homeostasis > ubiquitin-proteasome system > ubiquitin-fold protein deconjugation > ubiquitin deconjugation > UBP deubiquitinase activities > deubiquitinase (UBP23) (3):
TAR375G1111, TAR625G0471, TAR636G0133

Protein homeostasis > ubiquitin-proteasome system > ubiquitin-fold protein deconjugation > ubiquitin deconjugation > UBP deubiquitinase activities > deubiquitinase (UBP24) (2):
TAR633G1887, TAR636G2085
